# Lrrc27
Organism: Mus musculus (translated from human by orthology)
Identifier: Q80YS5
Protein name: Leucine-rich repeat-containing protein 27

Regulation collected from pathway and interaction resources:
1. Ar (Androgen receptor) regulates transcription of Lrrc27 [HTRIdb; PMID 20610535]
2. Egr1 (Early growth response protein 1) regulates transcription of Lrrc27 [ENCODE-proximal, JASPAR, PAZAR, DoRothEA confidence C; PMID 20690147]